EMBL GEMs Aliivibrio wodanis: genome-scale metabolic model of Aliivibrio wodanis
Built automatically with CarveMe from the RefSeq genome (Machado et al. 2018, PMID 30192979).

The model has 2059 reactions, 1400 metabolites and 925 genes. Metabolites by compartment: cytosol 824, periplasm 331, extracellular space 245.
The model file names no subsystems; reactions are grouped by the subsystem or pathway that their identifiers have in BiGG, VMH, KEGG or MetaCyc, so a group may be only a fragment of its pathway.

Subsystems (reactions, genes):
- Exchange and demand reactions: 242, 0
- Glycerophospholipid metabolism: 210, 23
- Transport, Inner Membrane: 195, 107
- Transport, Outer Membrane Porin: 191, 5
- Cofactor and Prosthetic Group Biosynthesis: 163, 144
- Nucleotide Salvage Pathway: 122, 71
- Cell Envelope Biosynthesis: 105, 41
- Alternate Carbon Metabolism: 82, 69
- Transport: 69, 96
- Membrane Lipid Metabolism: 58, 29
- Lipopolysaccharide Biosynthesis / Recycling: 50, 34
- Inorganic Ion Transport and Metabolism: 48, 38
- Transport, extracellular: 42, 24
- Transport, Outer Membrane: 39, 18
- Murein Recycling: 33, 29
- Arginine and proline metabolism: 28, 27
- Oxidative Phosphorylation: 27, 33
- Purine and Pyrimidine Biosynthesis: 24, 25
- Glycolysis / Gluconeogenesis: 21, 27
- Tyrosine, Tryptophan, and Phenylalanine Metabolism: 20, 23
- Valine, leucine, and isoleucine metabolism: 15, 13
- Methionine Metabolism: 15, 13
- Histidine metabolism: 15, 15
- Reactions with no subsystem: 14, 10
- Murein Biosynthesis: 13, 9
- Citric Acid Cycle: 13, 18
- Threonine and Lysine Metabolism: 13, 20
- Cysteine Metabolism: 12, 27
- Pentose phosphate pathway: 12, 10
- Nitrogen metabolism: 11, 11
- Glycine and Serine Metabolism: 11, 13
- Folate Metabolism: 11, 7
- Pyruvate metabolism: 10, 16
- Alanine and Aspartate Metabolism: 8, 8
- Anaplerotic Reactions: 7, 9
- 4 hydroxyphenylacetate catabolism: 6, 3
- Carbohydrates and related molecules: 6, 3
- Aromatic Compounds Degradation, B Ketoadipate pathway: 5, 1
- Fatty Acid Metabolism: 5, 5
- Glutamate metabolism: 5, 7
- Vitamins and Cofactor Biosynthesis: 4, 2
- Methylglyoxal Metabolism: 4, 7
- Amino acids and related molecules: 4, 1
- NAD Metabolism: 4, 3
- Amino Acid Metabolism: 3, 3
- Glycerolipid metabolism: 3, 4
- Nucleotides: 3, 3
- Fatty acid activation: 3, 3
- Glycine, serine, alanine, and threonine metabolism: 3, 3
- Glyoxylate Metabolism: 3, 2
- Tyrosine metabolism: 2, 1
- Fatty Acid Degradation: 2, 2
- TCA cycle: 2, 1
- Riboflavin metabolism: 2, 2
- Phosphate and sulfur: 2, 1
- Central Metabolism: 2, 2
- Glyoxylate and dicarboxylate metabolism: 2, 2
- Biomass and maintenance functions: 2, 3
- Aromatic Compound degradation: 2, 1
- Sulfur metabolism: 2, 2
- Thiamine metabolism: 1, 0
- Coenzymes and prosthetic groups: 1, 0
- IMP Biosynthesis: 1, 2
- Glycine, serine and threonine metabolism: 1, 1
- Alternate Carbon and Nitrogen source, Amines and Polyamines Metabolism: 1, 1
- Cellulose Metabolism: 1, 1
- Other Amino Acid Metabolism: 1, 3
- Pyrimidine metabolism: 1, 1
- Folate biosynthesis: 1, 1
- Pyrimidine catabolism: 1, 1
- Wood Ljungadhl Pathway: 1, 1
- Energy Metabolism: 1, 0
- Iron uptake and metabolism: 1, 0
- Membrane bioenergetics: 1, 1
- Calvin cycle/Pentose phosphate pathway: 1, 1
- Butanoate metabolism: 1, 1
- Starch and sucrose metabolism: 1, 1
- Nucleotide Metabolism: 1, 1
- Polyprenyl Metabolism: 1, 1
- Inositol phosphate metabolism: 1, 0
- 1 2 Propanediol Catabolism: 1, 0
- Nitrite metabolism: 1, 1
- Raffinose Metabolism: 1, 1
- Alternate Carbon source: 1, 0
- Glycogen and sucrose metabolism: 1, 1
- FUM transport: 1, 2
- Nucleotide interconversion: 1, 0
- Tryptophan metabolism: 1, 3
- Aminosugar metabolism: 1, 1

Biomass reaction Biomass reaction: 0.000215957 10-Formyltetrahydrofolate + 0.497466 L-Alanine + 0.000215957 S-Adenosyl-L-methionine + 0.286451 L-Arginine + 0.233442 L-Asparagine + 0.233442 L-Aspartate + 52.4155 ATP + 0.00504062 Calcium + 0.00504062 Chloride + 0.000557809 Coenzyme A + 9.68419e-05 Co2+ + 0.129292 CTP + 0.000686609 Cu2+ + 0.0886878 L-Cysteine + 0.0253397 DATP + 0.0261638 DCTP + 0.0261638 DGTP + 0.0253397 DTTP + 0.000215957 Flavin adenine dinucleotide oxidized + 0.00650293 Fe2+ + 0.00756142 Fe3+ + 0.254849 L-Glutamine + 0.254849 L-Glutamate + 0.59329 Glycine + 0.208303 GTP + 47.0666 H2O + 0.0917461 L-Histidine + 0.281354 L-Isoleucine + 0.189029 Potassium + 0.436303 L-Leucine + 0.332324 L-Lysine + 0.148832 L-Methionine + 0.00840103 Magnesium + 0.000215957 5,10-Methylenetetrahydrofolate + 0.000669178 Mn2+ + 9.68419e-05 Menaquinol 8 + 0.00177318 Nicotinamide adenine dinucleotide + 0.000432883 Nicotinamide adenine dinucleotide phosphate + 0.179414 L-Phenylalanine + 0.214074 L-Proline + 0.000215957 Pyridoxal 5'-phosphate + 0.000215957 Riboflavin + 0.208977 L-Serine + 0.004201 Sulfate + 0.000215957 5,6,7,8-Tetrahydrofolate + 0.000215957 Thiamine diphosphate + 0.245675 L-Threonine + 0.0550478 L-Tryptophan + 0.133541 L-Tyrosine + 0.0968419 Undecaprenyl-diphospho-N-acetylmuramoyl-(N-acetylglucosamine)-L-ala-D-glu-meso-2,6-diaminopimeloyl-D-ala-D-ala + 0.139553 UTP + 0.409798 L-Valine + 0.000330231 Zinc => 52.2462 ADP + 52.2462 H+ + 52.242 Phosphate + 0.749462 Diphosphate